MapMan bin: Protein modification > targeting peptide maturation > endomembrane system > SPC endoplasmic signal peptidase complex > component SPCs2
Species: Chenopodium quinoa
Database: MapMan bin assignment (PLAZA 5.0)
Identifier: 18.11.1.1.3
Parent bin: Protein modification > targeting peptide maturation > endomembrane system > SPC endoplasmic signal peptidase complex

Genes assigned to this bin (2):
- AUR62012465
- AUR62031591
